GMP biosynthesis in Listeria monocytogenes 10403S

Class: Purine metabolism. Proteins placed by automatic annotation (unreviewed entries).

Sub-pathway: GMP from XMP (L-Gln route)
Step 1 of 1: GMP synthase (glutamine-hydrolyzing) (EC 6.3.5.2). Genes: guaA (LMRG_00558, A0A0H3GBR8)
  XMP + L-glutamine + ATP + H2O = GMP + L-glutamate + AMP + diphosphate + 2 H(+) [RHEA:11680]
